Pathway: Terpenoid backbone biosynthesis - Salisediminibacterium beveridgei
KEGG pathway bbev00900
Organism: Salisediminibacterium beveridgei (Prokaryotes > Bacteria > Bacilli > Salisediminibacterium)
The steps and any description are KEGG's general ones. This genome's genes are matched to them by orthology.
Class: Metabolism > Metabolism of terpenoids and polyketides

## C10-C20 isoprenoid biosynthesis, bacteria (module M00364, complete in this genome)
1. Dimethylallyl diphosphate + Isopentenyl diphosphate => Geranyl diphosphate. Dimethylallyl diphosphate + Isopentenyl diphosphate <=> Diphosphate + Geranyl diphosphate (R01658, EC 2.5.1.1). Catalysed by geranylgeranyl diphosphate synthase, type II: ispA (BBEV_1308).
2. Geranyl diphosphate + Isopentenyl diphosphate => trans,trans-Farnesyl diphosphate. Geranyl diphosphate + Isopentenyl diphosphate <=> Diphosphate + trans,trans-Farnesyl diphosphate (R02003, EC 2.5.1.10). Catalysed by geranylgeranyl diphosphate synthase, type II: ispA.
3. trans,trans-Farnesyl diphosphate + Isopentenyl diphosphate => Geranylgeranyl diphosphate. trans,trans-Farnesyl diphosphate + Isopentenyl diphosphate <=> Diphosphate + Geranylgeranyl diphosphate (R02061, EC 2.5.1.29). Catalysed by geranylgeranyl diphosphate synthase, type II: ispA.

## C5 isoprenoid biosynthesis, non-mevalonate pathway (module M00096, partly present)
1. D-Glyceraldehyde 3-phosphate + Pyruvate <=> 1-Deoxy-D-xylulose 5-phosphate. Pyruvate + D-Glyceraldehyde 3-phosphate <=> 1-Deoxy-D-xylulose 5-phosphate + CO2 (R05636, EC 2.2.1.7). Catalysed by 1-deoxy-D-xylulose-5-phosphate synthase: dxs (BBEV_1310).
2. 1-Deoxy-D-xylulose 5-phosphate => 2-C-Methyl-D-erythritol 4-phosphate. 2-C-Methyl-D-erythritol 4-phosphate + NADP+ <=> 1-Deoxy-D-xylulose 5-phosphate + NADPH + H+ (R05688, EC 1.1.1.267). Catalysed by 1-deoxy-D-xylulose-5-phosphate reductoisomerase: dxr (BBEV_1790).
3. 2-C-Methyl-D-erythritol 4-phosphate => 4-(Cytidine 5'-diphospho)-2-C-methyl-D-erythritol. 2-C-Methyl-D-erythritol 4-phosphate + CTP <=> 4-(Cytidine 5'-diphospho)-2-C-methyl-D-erythritol + Diphosphate (R05633, EC 2.7.7.60). Catalysed by 2-C-methyl-D-erythritol 4-phosphate cytidylyltransferase: ispD (BBEV_3273).
4. 4-(Cytidine 5'-diphospho)-2-C-methyl-D-erythritol => 2-Phospho-4-(cytidine 5'-diphospho)-2-C-methyl-D-erythritol. 4-(Cytidine 5'-diphospho)-2-C-methyl-D-erythritol + ATP <=> 2-Phospho-4-(cytidine 5'-diphospho)-2-C-methyl-D-erythritol + ADP (R05634, EC 2.7.1.148). Catalysed by 4-diphosphocytidyl-2-C-methyl-D-erythritol kinase: ispE (BBEV_3329).
5. 2-Phospho-4-(cytidine 5'-diphospho)-2-C-methyl-D-erythritol => 2-C-Methyl-D-erythritol 2,4-cyclodiphosphate. 2-Phospho-4-(cytidine 5'-diphospho)-2-C-methyl-D-erythritol <=> 2-C-Methyl-D-erythritol 2,4-cyclodiphosphate + CMP (R05637, EC 4.6.1.12). Catalysed by 2-C-methyl-D-erythritol 2,4-cyclodiphosphate synthase: ispF (BBEV_3272).
6. 2-C-Methyl-D-erythritol 2,4-cyclodiphosphate => 1-Hydroxy-2-methyl-2-butenyl 4-diphosphate. Reaction R08689 or R10859. No gene is listed for this step.
7. 1-Hydroxy-2-methyl-2-butenyl 4-diphosphate => Isopentenyl diphosphate. 1-Hydroxy-2-methyl-2-butenyl 4-diphosphate + 2 Reduced ferredoxin + 2 H+ <=> Isopentenyl diphosphate + 2 Oxidized ferredoxin + H2O (R05884, EC 1.17.7.4). Catalysed by 4-hydroxy-3-methylbut-2-en-1-yl diphosphate reductase: ispH (BBEV_1238).
8. Isopentenyl diphosphate <=> Dimethylallyl diphosphate (R01123, EC 5.3.3.2). Catalysed by isopentenyl-diphosphate Delta-isomerase: fni (BBEV_1428).

## Further reactions
  Acetyl-CoA <=> Acetoacetyl-CoA. 2 Acetyl-CoA <=> CoA + Acetoacetyl-CoA (R00238, EC 2.3.1.9). Catalysed by acetyl-CoA C-acetyltransferase: mmgA (BBEV_0150).
  trans-Anhydromevalonate 5-phosphate => Isopentenyl phosphate. trans-Anhydromevalonate 5-phosphate <=> Isopentenyl phosphate + CO2 (R12895, EC 4.1.1.126). Catalysed by flavin prenyltransferase: pad1 (BBEV_2928).
  1-Hydroxy-2-methyl-2-butenyl 4-diphosphate => Dimethylallyl diphosphate. Dimethylallyl diphosphate + 2 Oxidized ferredoxin + H2O <=> 1-Hydroxy-2-methyl-2-butenyl 4-diphosphate + 2 Reduced ferredoxin + 2 H+ (R08210, EC 1.17.7.4). Catalysed by 4-hydroxy-3-methylbut-2-en-1-yl diphosphate reductase: ispH.
  trans,trans-Farnesyl diphosphate => di-trans,poly-cis-Undecaprenyl diphosphate. trans,trans-Farnesyl diphosphate + 8 Isopentenyl diphosphate <=> di-trans,poly-cis-Undecaprenyl diphosphate + 8 Diphosphate (R06447, EC 2.5.1.31). Catalysed by undecaprenyl diphosphate synthase: uppS (BBEV_1792).
  trans,trans-Farnesyl diphosphate => all-trans-Heptaprenyl diphosphate. trans,trans-Farnesyl diphosphate + 4 Isopentenyl diphosphate <=> all-trans-Heptaprenyl diphosphate + 4 Diphosphate (R09247, EC 2.5.1.30). Catalysed by heptaprenyl diphosphate synthase component 2: hepT (BBEV_1441).

## Modules complete in this genome
  C10-C20 isoprenoid biosynthesis, bacteria (M00364)
